EMBL GEMs Amycolatopsis saalfeldensis DSM 44993: Redox Metabolism
Organism: Amycolatopsis saalfeldensis DSM 44993
8 reactions and 12 genes.
The model file names no subsystems; reactions are grouped by the subsystem or pathway that their identifiers have in BiGG, VMH, KEGG or MetaCyc, so a group may be only a fragment of its pathway.

- Mycothiol (reduced) + Bimane → 2 H+ + Bimane conjugated mycothiol (mtb) in the cytosol. BMNMSHS, no gene assigned.
- ATP + L-Cysteine + 1D-myo-inositol 2-deoxy-D-glucopyranoside → AMP + 2 H+ + Diphosphate + Cys-1D-myo-inositol 2-deoxy-D-glucopyranoside in the cytosol. Cys-1D-myo-inositol 2-deoxy-D-glucopyranoside synthase, encoded by WP_091613412.1.
- 2 H+ [cytosol] + Menaquinol 8 [cytosol] + 0.5 O2 [cytosol] → H2O [cytosol] + Menaquinone 8 [cytosol] + 2 H+ [extracellular space]. CYTBD2, encoded by WP_091621354.1 and WP_091621356.1 and WP_091626264.1 and WP_091626435.1.
- Formyl-CoA + H2O → CoA + Formate + H+ in the cytosol. Formyl coa hydrolase (EC 3.1.2.10), encoded by WP_091617747.1.
- NADP+ + 2 Mycothiol (reduced) ⇌ H+ + NADPH + Mycothiol (oxidized - dimer) in the cytosol. MYCTR, encoded by WP_091628166.1.
- Oxidized glutathione + 2 Mycothiol (reduced) ⇌ 2 Reduced glutathione + Mycothiol (oxidized - dimer) in the cytosol. MYCTR2, encoded by WP_091628166.1.
- Hydrogen peroxide + Methanol → Formaldehyde + 2 H2O in the cytosol. Peroxidase (multiple substrates) (EC 1.11.1.7), encoded by WP_091615885.1.
- Formaldehyde + H2O + NAD+ → Formate + 2 H+ + NADH in the cytosol. Aldehyde dehydrogenase  formaldehyde  NAD (EC 1.2.1.46), encoded by WP_091619208.1 or WP_091620822.1 or WP_091623902.1 or WP_091624131.1.